Target: Nt5dc3
Organism: Mus musculus (translated from human by orthology)
Identifier: A0A1W2P799

Regulation collected from pathway and interaction resources:
- Ar (Androgen receptor) regulates transcription of Nt5dc3 [HTRIdb; PMID 20610535]
- Foxp3 (Forkhead box protein P3) regulates transcription of Nt5dc3 [HTRIdb; PMID 20554955]